Isopentenyl diphosphate biosynthesis via DXP pathway in Mongoliitalea lutea

Class: Isoprenoid biosynthesis. Proteins placed by automatic annotation (unreviewed entries).

Sub-pathway: isopentenyl diphosphate from 1-deoxy-D-xylulose 5-phosphate
Step 1 of 6: 1-deoxy-D-xylulose-5-phosphate reductoisomerase (EC 1.1.1.267). Genes: dxr (GCM10008106_19510, A0A8J3G5M3)
  2-C-methyl-D-erythritol 4-phosphate + NADP(+) = 1-deoxy-D-xylulose 5-phosphate + NADPH + H(+) [RHEA:13717]
Step 2 of 6: 2-C-methyl-D-erythritol 4-phosphate cytidylyltransferase (EC 2.7.7.60). Genes: ispD (GCM10008106_12940, A0A8J3CVZ5)
  2-C-methyl-D-erythritol 4-phosphate + CTP + H(+) = 4-CDP-2-C-methyl-D-erythritol + diphosphate [RHEA:13429]
Step 3 of 6: 4-(cytidine 5'-diphospho)-2-C-methyl-D-erythritol kinase (EC 2.7.1.148). Genes: ispE (GCM10008106_11910, A0A8J3CVN3)
  4-CDP-2-C-methyl-D-erythritol + ATP = 4-CDP-2-C-methyl-D-erythritol 2-phosphate + ADP + H(+) [RHEA:18437]
Step 4 of 6: 2-C-methyl-D-erythritol 2,4-cyclodiphosphate synthase (EC 4.6.1.12). Genes: ispF (GCM10008106_08240, A0A8J3CWI9)
  4-CDP-2-C-methyl-D-erythritol 2-phosphate = 2-C-methyl-D-erythritol 2,4-cyclic diphosphate + CMP [RHEA:23864]
Step 5 of 6: (E)-4-hydroxy-3-methylbut-2-enyl-diphosphate synthase (flavodoxin) (EC 1.17.7.3); (E)-4-hydroxy-3-methylbut-2-enyl-diphosphate synthase (ferredoxin) (EC 1.17.7.1). Genes: ispG (GCM10008106_14190, A0A8J3CVV6)
  (2E)-4-hydroxy-3-methylbut-2-enyl diphosphate + oxidized [flavodoxin] + H2O + 2 H(+) = 2-C-methyl-D-erythritol 2,4-cyclic diphosphate + reduced [flavodoxin] [RHEA:43604]
  (2E)-4-hydroxy-3-methylbut-2-enyl diphosphate + 2 oxidized [2Fe-2S]-[ferredoxin] + H2O = 2-C-methyl-D-erythritol 2,4-cyclic diphosphate + 2 reduced [2Fe-2S]-[ferredoxin] + H(+) [RHEA:26119]
Step 6 of 6: 4-hydroxy-3-methylbut-2-enyl diphosphate reductase (EC 1.17.7.4). Genes: ispH (GCM10008106_30910, A0A8J3G6N6)
  isopentenyl diphosphate + 2 oxidized [2Fe-2S]-[ferredoxin] + H2O = (2E)-4-hydroxy-3-methylbut-2-enyl diphosphate + 2 reduced [2Fe-2S]-[ferredoxin] + 2 H(+) [RHEA:24488]
  dimethylallyl diphosphate + 2 oxidized [2Fe-2S]-[ferredoxin] + H2O = (2E)-4-hydroxy-3-methylbut-2-enyl diphosphate + 2 reduced [2Fe-2S]-[ferredoxin] + 2 H(+) [RHEA:24825]
Step 6 of 6: 4-hydroxy-3-methylbut-2-enyl diphosphate reductase (EC 1.17.7.4). Genes: ispH (GCM10008106_30030, A0A8J3G6C8)
  dimethylallyl diphosphate + 2 oxidized [2Fe-2S]-[ferredoxin] + H2O = (2E)-4-hydroxy-3-methylbut-2-enyl diphosphate + 2 reduced [2Fe-2S]-[ferredoxin] + 2 H(+) [RHEA:24825]
  isopentenyl diphosphate + 2 oxidized [2Fe-2S]-[ferredoxin] + H2O = (2E)-4-hydroxy-3-methylbut-2-enyl diphosphate + 2 reduced [2Fe-2S]-[ferredoxin] + 2 H(+) [RHEA:24488]
